Glutamine biosynthesis in Pandoraea pnomenusa 3kgm

Genome GCF_000590495.2 (Betaproteobacteria); 6 of 6 orthologous groups present.

- GdhA, Glutamate dehydrogenase (COG0334; EC 1.4.1.2;EC 1.4.1.4): U875_RS19180 (WP_023597509.1, 428 aa)
- GlnA, Glutamine synthetase (COG0174; EC 6.3.1.2): U875_RS13405 (WP_023596383.1, 471 aa)
- GltB1, Glutamate synthase domain 1 (COG0067; EC 1.4.1.13): U875_RS00465 (WP_051519164.1, 1551 aa)
- GltB2, Glutamate synthase domain 2 (COG0069; EC 1.4.1.13): U875_RS00465 (WP_051519164.1, 1551 aa), U875_RS18985 (WP_023597472.1, 533 aa)
- GltB3, Glutamate synthase domain 3 (COG0070; EC 1.4.1.13): U875_RS00465 (WP_051519164.1, 1551 aa)
- GltD, NADPH-dependent glutamate synthase small chain (COG0493; EC 1.4.1.13): U875_RS00470 (WP_023593863.1, 488 aa), U875_RS11815 (WP_023596073.1, 673 aa)
